RNA biosynthesis > DNA-dependent RNA polymerase complexes > RNA polymerase IV complex > subunit NRPD5
Lotus japonicus, MapMan bin assignment (MapMan store resource 543)

Identifier: 15.1.4.5
Parent bin: RNA biosynthesis > DNA-dependent RNA polymerase complexes > RNA polymerase IV complex

Genes assigned to this bin (2):
- lotjagi2g1v0219500
- lotjagi4g1v0457100
